Psychrobacter_glaciei_S33_bc28_testmultiplegenomes (TheMEMOLab/SalmonMicrobialGenomeAtlas_SMGA), a genome-scale metabolic model of Psychrobacter glaciei: subsystems with one or two reactions

Aminobenzoate degradation
- 4-nitrophenyl phosphate(2-) + H2O → H+ + phosphate + 4-Hydroxynitrobenzene, p-Nitrophenol in the cytosol. 4-Nitrophenyl phosphate phosphohydrolase, encoded by Psychrobacter_glaciei_S33_bc28__testmultiplegenomes.RAST.CDS.49 or Psychrobacter_glaciei_S33_bc28__testmultiplegenomes.RAST.CDS.1707.
- Benzamide + H2O → benzoate + Ammonium in the cytosol. Acylamide aminohydrolase, encoded by Psychrobacter_glaciei_S33_bc28__testmultiplegenomes.RAST.CDS.339 or Psychrobacter_glaciei_S33_bc28__testmultiplegenomes.RAST.CDS.2848.

Pentose and glucuronate interconversions
- D-ribulose 5-phosphate(2-) ⇌ D-Arabinose 5-phosphate in the cytosol. arabinose-5-phosphate isomerase (EC 5.3.1.13), encoded by Psychrobacter_glaciei_S33_bc28__testmultiplegenomes.RAST.CDS.1894 or Psychrobacter_glaciei_S33_bc28__testmultiplegenomes.RAST.CDS.618.
- H2O + 2 NAD+ + UDPglucose ⇌ 3 H+ + 2 NADH + UDP-D-glucuronate in the cytosol. UDPglucoseNAD+ oxidoreductase, encoded by Psychrobacter_glaciei_S33_bc28__testmultiplegenomes.RAST.CDS.111 or Psychrobacter_glaciei_S33_bc28__testmultiplegenomes.RAST.CDS.1900.

Caprolactam degradation
- H2O + hexano-6-lactone ⇌ 6-Hydroxyhexanoate + H+ in the cytosol. epsilon-Caprolactone lactonohydrolase, encoded by Psychrobacter_glaciei_S33_bc28__testmultiplegenomes.RAST.CDS.249.

Methane metabolism
- hydroxymethylglutathione + NAD+ ⇌ S-formylglutathionate(1-) + H+ + NADH in the cytosol. formaldehyde dehydrogenase (EC 1.1.1, 1.1.1.284), encoded by Psychrobacter_glaciei_S33_bc28__testmultiplegenomes.RAST.CDS.1133.
- S-(hydroxymethyl)glutathione(1-) + NADP+ ⇌ S-formylglutathionate(1-) + H+ + NADPH in the cytosol. S-(hydroxymethyl)glutathione:NADP+ oxidoreductase, encoded by Psychrobacter_glaciei_S33_bc28__testmultiplegenomes.RAST.CDS.1133.

Fructose and mannose metabolism
- D-Fructose 1-phosphate ⇌ Dihydroxyacetone phosphate + D-Glyceraldehyde in the cytosol. D-Fructose 1-Phosphate D-Glyceraldehyde-3-Phosphate-Lyase (EC 4.1.2.13), encoded by Psychrobacter_glaciei_S33_bc28__testmultiplegenomes.RAST.CDS.2681.
- D-Mannose 1-phosphate ⇌ D-Mannose 6-phosphate in the cytosol. Phosphomannomutase (EC 5.4.2.8), encoded by Psychrobacter_glaciei_S33_bc28__testmultiplegenomes.RAST.CDS.2502 or Psychrobacter_glaciei_S33_bc28__testmultiplegenomes.RAST.CDS.1901.

Nucleotide sugar metabolism
- dTTP + D-Glucose 1-phosphate + H+ → dTDP-glucose(2-) + Diphosphate in the cytosol. Glucose-1-Phosphate Thymidylyltransferase (EC 2.7.7.24), encoded by Psychrobacter_glaciei_S33_bc28__testmultiplegenomes.RAST.CDS.2563.
- dTDP-glucose(2-) → dTDP-4-dehydro-6-deoxy-alpha-D-glucose(2-) + H2O in the cytosol. DTDPglucose 4, 6-Dehydratase (EC 4.2.1.46), encoded by Psychrobacter_glaciei_S33_bc28__testmultiplegenomes.RAST.CDS.2562.

Galactose metabolism
- D-Glucose 1-phosphate + H+ + UTP ⇌ Diphosphate + UDPglucose in the cytosol. UTP-Glucose-1-Phosphate Uridylyltransferase, encoded by Psychrobacter_glaciei_S33_bc28__testmultiplegenomes.RAST.CDS.1898.
- UDPglucose ⇌ UDP-D-galactose(2-) in the cytosol. UDPglucose 4-Epimerase (EC 5.1.3.2), encoded by Psychrobacter_glaciei_S33_bc28__testmultiplegenomes.RAST.CDS.1891.

Tetrahydrobiopterin metabolism
- GTP + H2O → 7,8-dihydroneopterin 3-triphosphate(4-) + Formate + H+ in the cytosol. GTP Cyclohydrolase I (EC 3.5.4.16), encoded by Psychrobacter_glaciei_S33_bc28__testmultiplegenomes.RAST.CDS.452.
- 4a-hydroxytetrahydrobiopterin → 6,7-dihydrobiopterin + H2O in the cytosol. Tetrahydrobiopterin-4A-Carbinolamine Dehydratase, encoded by Psychrobacter_glaciei_S33_bc28__testmultiplegenomes.RAST.CDS.1922 or Psychrobacter_glaciei_S33_bc28__testmultiplegenomes.RAST.CDS.186.

Miscellaneous
- CO2 + H2O ⇌ H+ + Bicarbonate in the cytosol. Carboxylic Acid Dissociation, encoded by Psychrobacter_glaciei_S33_bc28__testmultiplegenomes.RAST.CDS.2054.

Inorganic ion metabolism
- Mercury + NADP+ ⇌ H+ + Hg2+ + NADPH in the cytosol. Hg:NADP+ oxidoreductase, encoded by Psychrobacter_glaciei_S33_bc28__testmultiplegenomes.RAST.CDS.199.

Geraniol degradation
- 3-Hydroxy-3-(4-methylpent-3-en-1-yl)glutaryl-CoA ⇌ 7-Methyl-3-oxo-6-octenoyl-CoA + Acetate in the cytosol. 3-hydroxy-3-(4-methylpent-3-en-1-yl)glutaryl-CoA acetate-lyase, encoded by Psychrobacter_glaciei_S33_bc28__testmultiplegenomes.RAST.CDS.2172.

Biosynthesis of siderophore group nonribosomal peptides
- H2O + Isochorismate → 2,3-Dihydro-2,3-dihydroxybenzoate + Pyruvate in the cytosol. isochorismatase (EC 3.3.2.1), encoded by Psychrobacter_glaciei_S33_bc28__testmultiplegenomes.RAST.CDS.1810 or Psychrobacter_glaciei_S33_bc28__testmultiplegenomes.RAST.CDS.1447.

Nitrogen metabolism
- NADH + 2 Nitric oxide + 2 O2 → H+ + NAD+ + 2 Nitrate in the cytosol. nitric oxide dioxygenase (EC 1.14.12.17), encoded by Psychrobacter_glaciei_S33_bc28__testmultiplegenomes.RAST.CDS.2835.
- NADPH + 2 Nitric oxide + 2 O2 → H+ + NADP+ + 2 Nitrate in the cytosol. nitric oxide dioxygenase (EC 1.14.12.17), encoded by Psychrobacter_glaciei_S33_bc28__testmultiplegenomes.RAST.CDS.2835.

Oxidative phosphorylation
- H2O + Diphosphate → H+ + 2 phosphate in the cytosol. Inorganic Diphosphatase (EC 3.6.1.1), encoded by Psychrobacter_glaciei_S33_bc28__testmultiplegenomes.RAST.CDS.544.

Others
- NADP+ + Protein dithiol ⇌ H+ + NADPH + Protein disulfide in the cytosol. NADPH protein-disulfide oxidoreductase, encoded by Psychrobacter_glaciei_S33_bc28__testmultiplegenomes.RAST.CDS.2077 or Psychrobacter_glaciei_S33_bc28__testmultiplegenomes.RAST.CDS.2076.
- H2O + Peptide-L-methionine + Oxidized thioredoxin ⇌ Peptide-L-methionine (R)-S-oxide + Reduced thioredoxin in the cytosol. Peptide-methionine thioredoxin-disulfide S-oxidoreductase, encoded by Psychrobacter_glaciei_S33_bc28__testmultiplegenomes.RAST.CDS.2693 or Psychrobacter_glaciei_S33_bc28__testmultiplegenomes.RAST.CDS.453.

Selenoamino acid metabolism
- ATP + H2O + selenomethionine → phosphate + Diphosphate + Se-Adenosylselenomethionine in the cytosol. Selenomethionine Adenosyltransferase (EC 2.5.1.6), encoded by Psychrobacter_glaciei_S33_bc28__testmultiplegenomes.RAST.CDS.756.
- ATP + H2O + Selenide → AMP + phosphate + Selenophosphate in the cytosol. Selenophosphate Synthase (EC 2.7.9.3), encoded by Psychrobacter_glaciei_S33_bc28__testmultiplegenomes.RAST.CDS.2757.

CoA catabolism
- N-[(R)-pantothenoyl]-L-cysteinate + ATP ⇌ N-((R)-4-Phosphopantothenoyl)-L-cysteine + ADP + H+ in the cytosol. ATP:Pantothenate 4-Phosphotransferase (EC 2.7.1.33), encoded by Psychrobacter_glaciei_S33_bc28__testmultiplegenomes.RAST.CDS.2174.